Pathway: Quorum sensing - Polynucleobacter wuianus
KEGG pathway pwu02024
Organism: Polynucleobacter wuianus (Prokaryotes > Bacteria > Betaproteobacteria > Polynucleobacter)
Genes are placed on KEGG's reference pathway by orthology. The organism may not use every step.
Class: Cellular Processes > Cellular community - prokaryotes

Quorum sensing (QS) is a regulatory system that allows bacteria to share information about cell density and adjust gene expression accordingly. All QS bacteria produce and release chemical signal molecules called autoinducers (AIs) that increase in concentration as a function of cell density. The most commonly studied AIs belong to one of the following three categories: acylated homoserine lactones, also referred to as AI-1, used by Gram-negative bacteria; peptide signals, used by Gram-positive bacteria; and AI-2, used by both Gram-negative and Gram-positive bacteria. QS can be divided into at least 4 steps: production of AIs by the bacterial cell; release of AIs, either actively or passively, into the surrounding environment; recognition of AIs by specific receptors; and leading to changes in gene regulation once they exceed a threshold concentration. The processes controlled by QS include virulence, competence, conjugation, antibiotic production, motility, sporulation, and biofilm formation.

Genes:
  A8O14_03960: RNA chaperone Hfq [K03666]
  A8O14_00815: anthranilate synthase component I [K01657; EC 4.1.3.27]
  A8O14_00810: anthranilate synthase component 2 [K01658; EC 4.1.3.27]
  A8O14_09875: 3-deoxy-7-phosphoheptulonate synthase [K01626; EC 2.5.1.54]
  A8O14_00040: ABC transporter permease [K01999]
  A8O14_01765: amino acid ABC transporter substrate-binding protein [K01999]
  A8O14_03210: ABC transporter substrate-binding protein [K01999]
  A8O14_03750: branched chain amino acid ABC transporter substrate-binding protein [K01999]
  A8O14_09620: branched chain amino acid ABC transporter substrate-binding protein [K01999]
  A8O14_00045: ABC transporter permease [K01997]
  A8O14_01770: ABC transporter permease [K01997]
  A8O14_03205: ABC transporter permease [K01997]
  A8O14_03755: ABC transporter permease [K01997]
  A8O14_09615: ABC transporter permease [K01997]
  A8O14_00050: ABC transporter permease [K01998]
  A8O14_01775: ABC transporter [K01995]
  A8O14_03200: ABC transporter permease [K01998]
  A8O14_09610: ABC transporter ATP-binding protein [K01998]
  A8O14_00030: ABC transporter ATP-binding protein [K01995]
  A8O14_03195: ABC transporter ATP-binding protein [K01995]
  A8O14_03765: ABC transporter ATP-binding protein [K01995]
  A8O14_09605: ABC transporter ATP-binding protein [K01995]
  A8O14_00035: ABC transporter ATP-binding protein [K01996]
  A8O14_01780: ABC transporter ATP-binding protein [K01996]
  A8O14_03190: ABC transporter ATP-binding protein [K01996]
  A8O14_03770: ABC transporter ATP-binding protein [K01996]
  A8O14_09600: ABC transporter ATP-binding protein [K01996]
  A8O14_05635: long-chain fatty acid--CoA ligase [K01897; EC 6.2.1.3]
  A8O14_01445: riboflavin biosynthesis protein RibD [K11752; EC 3.5.4.26, 1.1.1.193]
  A8O14_07515: hypothetical protein [K18139]
  A8O14_11470: membrane protein insertase YidC [K03217]
  A8O14_00240: preprotein translocase subunit SecE [K03073]
  A8O14_04725: preprotein translocase subunit SecG [K03075]
  A8O14_00405: preprotein translocase subunit SecY [K03076]
  A8O14_09930: preprotein translocase subunit YajC [K03210]
  A8O14_00960: preprotein translocase subunit SecA [K03070; EC 7.4.2.8]
  A8O14_10755: signal recognition particle-docking protein FtsY [K03110]
  A8O14_10840: protein-export chaperone SecB [K03071]
  A8O14_01090: signal recognition particle protein [K03106; EC 3.6.5.4]
  A8O14_11380: hypothetical protein [K01114; EC 3.1.4.3]
